Organism: Flexivirga caeni. Proteins placed by automatic annotation (unreviewed entries).

Sub-pathway: ppGpp from GTP
Step 1 of 2: GTP diphosphokinase (EC 2.7.6.5). Genes: EFY87_08515 (A0A3M9MCC0)
  GTP + ATP = guanosine 3'-diphosphate 5'-triphosphate + AMP [RHEA:22088]

Pathway: ppGpp biosynthesis (purine metabolism) in Flexivirga caeni.
